# Solute transport > carrier-mediated transport > MFS superfamily > DHA-1 family > phosphate transporter (PHT5)

Organism: Triticum turgidum
Source: MapMan bin assignment (PLAZA 5.0)

Genes assigned to this bin (8):
TRITD2Bv1G197440, TRITD2Av1G235560, TRITD6Bv1G150270, TRITD5Av1G178400, TRITD7Av1G016260, TRITD5Bv1G167440, TRITD4Av1G246430, TRITD6Av1G164840

Identifier: 24.2.2.2.3
Parent bin: Solute transport > carrier-mediated transport > MFS superfamily > DHA-1 family
